Triacylglycerol biosynthesis in Herbiconiux ginsengi

Class: Glycerolipid metabolism. Proteins placed by automatic annotation (unreviewed entries).

Member: diacylglycerol O-acyltransferase (EC 2.3.1.20). Genes: SAMN05216554_0636 (A0A1H3KNN1)
  an acyl-CoA + a 1,2-diacyl-sn-glycerol = a triacyl-sn-glycerol + CoA [RHEA:10868]
